L-lysine biosynthesis via DAP pathway in Vibrio proteolyticus NBRC 13287

Class: Amino-acid biosynthesis. Proteins placed by automatic annotation (unreviewed entries).

Sub-pathway: (S)-tetrahydrodipicolinate from L-aspartate
Step 1 of 4: aspartate kinase (EC 2.7.2.4). Genes: ask (VPR01S_36_00020, U3A862), lysC (VPR01S_20_00930, U3BQX5)
  L-aspartate + ATP = 4-phospho-L-aspartate + ADP [RHEA:23776]
Step 1 of 4: aspartate kinase (EC 2.7.2.4); homoserine dehydrogenase (EC 1.1.1.3). Genes: metL (VPR01S_04_01700, U2ZYP7), thrA (VPR01S_09_00730, U3BD68)
  L-aspartate + ATP = 4-phospho-L-aspartate + ADP [RHEA:23776]
  L-homoserine + NAD(+) = L-aspartate 4-semialdehyde + NADH + H(+) [RHEA:15757]
  L-homoserine + NADP(+) = L-aspartate 4-semialdehyde + NADPH + H(+) [RHEA:15761]
Step 2 of 4: aspartate-semialdehyde dehydrogenase (EC 1.2.1.11). Genes: asd (VPR01S_02_01210, U2ZWS3), asd (VPR01S_03_02250, U2ZY33)
  L-aspartate 4-semialdehyde + phosphate + NADP(+) = 4-phospho-L-aspartate + NADPH + H(+) [RHEA:24284]
Step 3 of 4: 4-hydroxy-tetrahydrodipicolinate synthase (EC 4.3.3.7). Genes: dapA (VPR01S_03_02950, U2ZY87)
  L-aspartate 4-semialdehyde + pyruvate = (2S,4S)-4-hydroxy-2,3,4,5-tetrahydrodipicolinate + H2O + H(+) [RHEA:34171]
Step 4 of 4: 4-hydroxy-tetrahydrodipicolinate reductase (EC 1.17.1.8). Genes: dapB (VPR01S_10_02020, U2ZJS3)
  (S)-2,3,4,5-tetrahydrodipicolinate + NADP(+) + H2O = (2S,4S)-4-hydroxy-2,3,4,5-tetrahydrodipicolinate + NADPH + H(+) [RHEA:35331]
  (S)-2,3,4,5-tetrahydrodipicolinate + NAD(+) + H2O = (2S,4S)-4-hydroxy-2,3,4,5-tetrahydrodipicolinate + NADH + H(+) [RHEA:35323]

Sub-pathway: LL-2,6-diaminopimelate from (S)-tetrahydrodipicolinate (succinylase route)
Step 1 of 3: 2,3,4,5-tetrahydropyridine-2,6-dicarboxylate N-succinyltransferase (EC 2.3.1.117). Genes: dapD (VPR01S_10_01410, U3A2N9)
  (S)-2,3,4,5-tetrahydrodipicolinate + succinyl-CoA + H2O = (S)-2-succinylamino-6-oxoheptanedioate + CoA [RHEA:17325]
Step 3 of 3: succinyl-diaminopimelate desuccinylase (EC 3.5.1.18). Genes: dapE (VPR01S_03_02910, U2ZFC9)
  N-succinyl-(2S,6S)-2,6-diaminopimelate + H2O = (2S,6S)-2,6-diaminopimelate + succinate [RHEA:22608]

Sub-pathway: DL-2,6-diaminopimelate from LL-2,6-diaminopimelate
Step 1 of 1: diaminopimelate epimerase (EC 5.1.1.7). Genes: dapF (VPR01S_25_00110, U2ZN07)
  (2S,6S)-2,6-diaminopimelate = meso-2,6-diaminopimelate [RHEA:15393]

Sub-pathway: L-lysine from DL-2,6-diaminopimelate
Step 1 of 1: diaminopimelate decarboxylase (EC 4.1.1.20). Genes: lysA (VPR01S_25_00100, U3A636)
  meso-2,6-diaminopimelate + H(+) = L-lysine + CO2 [RHEA:15101]
